Urea degradation in Deinococcus gobiensis I-0

Class: Nitrogen metabolism. Proteins placed by automatic annotation (unreviewed entries).

Sub-pathway: CO(2) and NH(3) from urea (urease route)
Step 1 of 1: urease (EC 3.5.1.5). Genes: ureC (DGo_CA0759, H8GXM6), ureAB (DGo_CA0760, H8GXM7)
  urea + 2 H2O + H(+) = hydrogencarbonate + 2 NH4(+) [RHEA:20557]
